Organism: Homo sapiens
Evidence: text mining, prediction, high-throughput screens or automatic expansion of pathway diagrams; not curated as such by hand

Text-mined or predicted regulation:
ATF4 (Cyclic AMP-dependent transcription factor ATF-4) induces transcription of [this gene product] [ExTRI; PMID 12860379]
Transcription factors without a cited paper, each regulates transcription of [this gene product]: CTCF [ENCODE-proximal, PAZAR, DoRothEA confidence D]; E2F1 [RegNetwork, TRED, DoRothEA confidence D]; E2F4, EGR1, ETS1, TFAP2C [PAZAR, DoRothEA confidence D]

Target: POLR2C
Identifier: P19387
Protein name: DNA-directed RNA polymerase II subunit RPB3